# Vesicle trafficking > ER export trafficking > Coat protein II (COPII) coatomer machinery > coat protein complex > scaffolding component Sec13

Organism: Sequoiadendron giganteum
Source: MapMan bin assignment (PLAZA 5.0)

Genes assigned to this bin (2):
- SEGI_00272
- SEGI_30206

Identifier: 22.1.1.1.1
Parent bin: Vesicle trafficking > ER export trafficking > Coat protein II (COPII) coatomer machinery > coat protein complex
